Carbohydrate-active enzymes of one genome, by CAZy family (locus or protein name [GenBank protein]).
Glycoside Hydrolases (GH) in 1 proteins; GlycosylTransferases (GT) in 5 proteins; Carbohydrate Esterases (CE) in 1 proteins

GHnc
  MGE31_01885 [ULG98045.1]
GT2
  MGE31_02115 [ULG98087.1]
GT4
  MGE31_03000 [ULG98245.1]
GT28
  MGE31_01565 (MurG) [ULG97985.1]
GT119
  MGE31_05435 (RodA) [ULG97527.1]
  MGE31_01950 [ULG98055.1]
CE4
  MGE31_03540 [ULG97212.1]

This is Wolbachia pipientis isolate F7_B.